A KEGG organism pathway
Organism: Tetrahymena thermophila (Eukaryotes > Protists > Alveolates > Ciliates)
Derived from the reference map by orthology, which does not show that the pathway is active here.

[Reactions]
* GM2 => GM3. GM2 + H2O <=> GM3 + N-Acetyl-D-galactosamine (R06004, EC 3.2.1.52). Catalysed by hexosaminidase: TTHERM_00129820, TTHERM_00129830, TTHERM_00191450, TTHERM_00494870, TTHERM_01068140.

[Other genes on the map]
* TTHERM_00191600: acetyl-coenzyme A transporter 1 [K03372; EC 2.3.1.-]
* TTHERM_01171640: acetyl-coenzyme A transporter 1 [K03372; EC 2.3.1.-]

Name of this pathway: Glycosphingolipid biosynthesis - ganglio series - Tetrahymena thermophila
KEGG pathway tet00604
Class: Metabolism > Glycan biosynthesis and metabolism
